# beta-Alanine metabolism - Neurospora crassa
KEGG pathway ncr00410
Organism: Neurospora crassa (Eukaryotes > Fungi > Ascomycetes > Sordariomycetes)
Projected from a reference pathway through KEGG orthologs, so not all of it need apply to this organism.
Class: Metabolism > Metabolism of other amino acids

Malonate semialdehyde pathway, propanoyl-CoA => acetyl-CoA (module M00013, partly present):
1. Propanoyl-CoA <=> Propenoyl-CoA. Reaction R04432 or R12356. No gene is listed for this step.
2. Propenoyl-CoA <=> 3-Hydroxypropionyl-CoA. 3-Hydroxypropionyl-CoA <=> Propenoyl-CoA + H2O (R03045, EC 4.2.1.17, 4.2.1.-). Catalysed by enoyl-CoA hydratase: NCU06448; multifunctional beta-oxidation protein: fox-2 (NCU08828).
3. 3-Hydroxypropionyl-CoA <=> 3-Hydroxypropanoate. 3-Hydroxypropanoate + CoA <=> 3-Hydroxypropionyl-CoA + H2O (R03158, EC 3.1.2.4). Catalysed by 3-hydroxyisobutyryl-CoA hydrolase: NCU03777.
4. 3-Hydroxypropanoate <=> 3-Oxopropanoate. 3-Hydroxypropanoate + NAD+ <=> 3-Oxopropanoate + NADH + H+ (R01608, EC 1.1.1.59). Catalysed by 3-hydroxyisobutyrate/3-hydroxypropionate dehydrogenase: NCU06559.
5. 3-Oxopropanoate => Acetyl-CoA. 3-Oxopropanoate + CoA + NAD+ <=> Acetyl-CoA + CO2 + NADH + H+ (R00705, EC 1.2.1.18, 1.2.1.27). Catalysed by malonate-semialdehyde dehydrogenase (acetylating) / methylmalonate-semialdehyde dehydrogenase: NCU09266. Alternatively: 3-Oxopropanoate + CoA + NADP+ <=> Acetyl-CoA + CO2 + NADPH + H+ (R00706, EC 1.2.1.18). Catalysed by malonate-semialdehyde dehydrogenase (acetylating) / methylmalonate-semialdehyde dehydrogenase: NCU09266.

Further reactions:
* beta-Alanine <=> 3-Oxopropanoate. beta-Alanine + 2-Oxoglutarate <=> 3-Oxopropanoate + L-Glutamate (R00908, EC 2.6.1.19). Catalysed by 4-aminobutyrate aminotransferase / (S)-3-amino-2-methylpropionate transaminase: NCU08998.
* beta-Alanine => Pantothenate. ATP + (R)-Pantoate + beta-Alanine <=> AMP + Diphosphate + Pantothenate (R02473, EC 6.3.2.1). Catalysed by pantoate--beta-alanine ligase: pan-4 (NCU08661).
* L-Aspartate => beta-Alanine. L-Aspartate <=> beta-Alanine + CO2 (R00489, EC 4.1.1.15). Catalysed by glutamate decarboxylase: NCU00678, NCU06112, NCU06803.
* 3-Aminopropanal => beta-Alanine. 3-Aminopropanal + NAD+ + H2O <=> beta-Alanine + NADH + H+ (R00904, EC 1.2.1.3). Catalysed by aldehyde dehydrogenase (NAD+): NCU00378, NCU03415, NCU07053.
* 4-Aminobutyraldehyde => 4-Aminobutanoate. 4-Aminobutyraldehyde + NAD+ + H2O <=> 4-Aminobutanoate + NADH + H+ (R02549, EC 1.2.1.3). Catalysed by aldehyde dehydrogenase (NAD+): NCU00378, NCU03415, NCU07053.
* 1,3-Diaminopropane => 3-Aminopropanal. 1,3-Diaminopropane + Oxygen + H2O <=> 3-Aminopropanal + Ammonia + Hydrogen peroxide (R03139, EC 1.4.3.21). Catalysed by primary-amine oxidase: NCU05518, NCU09406.
